# Slc22a17
Organism: Rattus norvegicus (translated from human by orthology)
Identifier: Q9P290
Protein name: Solute carrier family 22 member 17

Regulation collected from pathway and interaction resources:
Lcn2 (Neutrophil gelatinase-associated lipocalin) acts on Slc22a17 [CellPhoneDB, InnateDB; PMID 17253959]
Runx1 represses transcription of Slc22a17 [ExTRI, NTNU.Curated, Pavlidis2021; PMID 19229297]
Runx3 induces transcription of Slc22a17 [ExTRI, NTNU.Curated, Pavlidis2021; PMID 19229297]